Threonine biosynthesis in Methylomagnum ishizawai RS11D-Pr

Genome GCF_019670005.1 (Gammaproteobacteria); 2 of 3 orthologous groups present.

- SrkA, Homoserine kinase (COG2334; EC 2.7.1.39): K5658_RS02335 (WP_221065387.1, 372 aa), K5658_RS11750 (WP_221063322.1, 328 aa)
- ThrC, Threonine synthase (COG0498; EC 4.2.3.1): K5658_RS00810 (WP_221065104.1, 363 aa)
Not found in this genome: ThrB (COG0083)
